EMBL GEMs Alicyclobacillus ferrooxydans TC 34, a genome-scale metabolic model of Alicyclobacillus ferrooxydans TC 34: subsystems with one or two reactions
The model file names no subsystems; reactions are grouped by the subsystem or pathway that their identifiers have in BiGG, VMH, KEGG or MetaCyc, so a group may be only a fragment of its pathway.

Glycolysis
- ATP + 2 H+ + 2-Dehydro-D-gluconate => ADP + 6-Phospho-2-dehydro-D-gluconate in the cytosol. Dehydrogluconokinase (EC 2.7.1.13), encoded by WP_054971150.1.
- NADPH + 6-Phospho-2-dehydro-D-gluconate <=> 6-Phospho-D-gluconate + 2 H+ + NADP+ in the cytosol. Phosphogluconate 2 dehydrogenase (EC 1.1.1.43), encoded by WP_054969548.1.

Ubiquinone and other terpenoid-quinone biosynthesis
- 2-Oxoglutarate + H+ + Isochorismate => 2-Succinyl-6-hydroxy-2,4-cyclohexadiene-1-carboxylate + CO2 + Pyruvate in the cytosol. 2 succinyl 6 hydroxy 2 4 cyclohexadiene 1 carboxylate synthase (EC 2.2.1.9, 2.5.1.64, 4.1.1.71), encoded by WP_054969222.1.

Benzoate degradation
- CoA + 3-Oxoadipyl-CoA => Acetyl-CoA + Succinyl-CoA in the cytosol. 3-oxoadipyl-CoA thiolase (EC 2.3.1.174), encoded by WP_054968277.1 or WP_054970144.1.

Propanoate metabolism
- ATP + CoA + Propionate (n-C3:0) => AMP + Propanoyl-CoA + Diphosphate in the cytosol. Acetyl-CoA synthase (propionate) (EC 6.2.1.17), encoded by WP_054968500.1 or WP_054970065.1.
- ATP + Bicarbonate + Propanoyl-CoA => ADP + H+ + (S)-Methylmalonyl-CoA + Phosphate in the cytosol. Propionyl-CoA carboxylase (EC 6.4.1.3), encoded by WP_054967648.1 or WP_054969445.1 or (WP_054967740.1 and WP_054969445.1).

Nucleotide Metabolism
- AMP + Inorganic triphosphate <=> ADP + Diphosphate in the cytosol. Adenylate kinase (Inorganic triphosphate) (EC 2.7.4.3), encoded by WP_054968779.1.
- ATP + Ammonium + UTP => ADP + CTP + 2 H+ + Phosphate in the cytosol. CTP synthase  NH3 (EC 6.3.4.2), encoded by WP_054970116.1.

Nucleotides
- DAMP + DATP <=> 2 DADP in the cytosol. Adenylate kinase (d form), encoded by WP_054968779.1.
- ATP + H+ + Sulfate => Adenosine 5'-phosphosulfate + Diphosphate in the cytosol. Sulfate adenylyltransferase (EC 2.7.7.4), encoded by WP_054969045.1 or WP_054971119.1.

Coenzymes and prosthetic groups
- 5-amino-1-(5-phospho-D-ribosyl)imidazole + H2O => 4-Amino-5-hydroxymethyl-2-methylpyrimidine + Glycolaldehyde + 0.5 O2 + Phosphate in the cytosol. 4 amino 5 hydroxymethyl 2 methylpyrimidine synthetase, encoded by WP_054971297.1.

Purine metabolism (De novo)
- 5-amino-1-(5-phospho-D-ribosyl)imidazole + ATP + CO2 + H2O => 5-amino-1-(5-phospho-D-ribosyl)imidazole-4-carboxylate + ADP + 2 H+ + Phosphate in the cytosol. Phosphoribosylaminoimidazole carboxylase  ATP dependent, encoded by WP_054967976.1 and WP_054967990.1.

Stickland Reaction
- 2-Oxoglutarate + D-Alanine <=> D-Glutamate + Pyruvate in the cytosol. D-alanine transaminase (EC 2.6.1.21), encoded by WP_054969321.1.

Redox Metabolism
- Hydrogen peroxide + Methanol => Formaldehyde + 2 H2O in the cytosol. Peroxidase (multiple substrates) (EC 1.11.1.7), encoded by WP_054970652.1.
- Formaldehyde + H2O + NAD+ => Formate + 2 H+ + NADH in the cytosol. Aldehyde dehydrogenase  formaldehyde  NAD (EC 1.2.1.46), encoded by WP_054971154.1 or WP_054971523.1.

Tryptophan metabolism
- H2O + NAD+ + Indole 3 acetaldehyde => 2 H+ + NADH + Indole 3 acetate in the cytosol. Aldehyde dehydrogenase (indole-3-acetaldehyde, NAD) (EC 1.2.1.3), encoded by WP_083486536.1.
- 2-Oxoglutarate + L-Tryptophan <=> L-Glutamate + Indolepyruvate in the cytosol. Tryptophan transaminase (EC 2.6.1.27), encoded by WP_054968302.1 or WP_054969867.1 or WP_083485928.1.

Sulfur metabolism
- Adenosine 5'-phosphosulfate + Reduced thioredoxin => AMP + 2 H+ + Sulfite + Oxidized thioredoxin in the cytosol. Adenosine 5'-phosphosulfate reductase; (EC 1.8.4.10), encoded by WP_054971120.1.
- 2 Reduced glutathione + Thiosulfate <=> Oxidized glutathione + Hydrogen sulfide + Sulfite in the cytosol. Thiosulfate Reductase (EC 2.8.1.3), no gene assigned.

Alanine, aspartate and glutamate metabolism
- L-Aspartate + H+ => L-Alanine + CO2 in the cytosol. Aspartate 4-decarboxylase (EC 4.1.1.12), encoded by WP_083485996.1.
- Pyruvate + L-Serine <=> L-Alanine + Hydroxypyruvate in the cytosol. Serine-pyruvate aminotransferase (EC 2.6.1.51), encoded by WP_054968867.1.

Glycine, serine and threonine metabolism
- Betaine aldehyde + H2O + NAD+ => Glycine betaine + 2 H+ + NADH in the cytosol. Betaine-aldehyde dehydrogenase (EC 1.2.1.8), encoded by WP_054971523.1.
- Glycine + H+ + Lipoylprotein => CO2 + S Aminomethyldihydrolipoylprotein in the cytosol. Glycine-cleavage complex (EC 1.4.4.2), encoded by (WP_054969726.1 and WP_083486279.1) or (WP_054969435.1 and WP_054969726.1 and WP_083485939.1 and WP_083486279.1).

Starch and sucrose metabolism
- H2O + Cellobiose => 2 D-Glucose in the cytosol. Beta-glucosidase (EC 3.2.1.74), encoded by WP_054971202.1 or WP_054971219.1.
- H2O + Maltose => 2 D-Glucose in the cytosol. Alpha glucosidase (EC 3.2.1.20), encoded by WP_083485954.1.

Fatty acid synthesis
- Acetoacetyl-ACP + 11 H+ + 3 Malonyl-[acyl-carrier protein] + 8 NADPH => 3 Acyl carrier protein + 3 CO2 + Decanoyl-ACP (n-C10:0ACP) + 4 H2O + 8 NADP+ in the cytosol. Fatty acid biosynthesis (n-C10:0), no gene assigned.
- Decanoyl-ACP (n-C10:0ACP) + 3 H+ + Malonyl-[acyl-carrier protein] + 2 NADPH => Acyl carrier protein + CO2 + Dodecanoyl-ACP (n-C12:0ACP) + H2O + 2 NADP+ in the cytosol. Fatty acid biosynthesis (n-C12:0), no gene assigned.

Aromatic Compounds Degradation, Toluene Pathway
- O2 + Catechol => 2-Hydroxymuconate semialdehyde in the cytosol. Catechol 2 3 dioxygenase (EC 1.13.11.2), encoded by WP_054970039.1.
- H2O + 2-Hydroxymuconate semialdehyde => Formate + 2 H+ + 2-Oxopent-4-enoate in the cytosol. 2 hydroxymuconic semi aldehyde (EC 3.7.1.9), encoded by WP_054971553.1.

Other Amino Acid Metabolism
- Choline + NAD+ => Betaine aldehyde + H+ + NADH in the cytosol. Choline dehydrogenase (EC 1.1.1.1), encoded by WP_083486017.1.
- D-Alanine + H2O + O2 => Hydrogen peroxide + Ammonium + Pyruvate in the cytosol. D amino acid oxidase (EC 1.4.3.3), encoded by WP_054971265.1.

cyanophycin metabolism
- 2 H2O + Cyanophycin (multi-Larginyl-poli [L--aspartic acid]) polimer (n+2) => L-Arginine + L-Aspartate + Cyanophycin (multi-Larginyl-poli [L--aspartic acid]) polimer (n) in the cytosol. Cyanophycinase, encoded by WP_054968369.1.
- L-Arginine + L-Aspartate + 2 ATP + Cyanophycin (multi-Larginyl-poli [L--aspartic acid]) polimer (n) => 2 ADP + 2 H+ + 2 Phosphate + Cyanophycin (multi-Larginyl-poli [L--aspartic acid]) polimer (n+2) in the cytosol. Cyanophycin sinthetase, encoded by WP_054968370.1.

Secondary transporters
- 2-Dehydro-3-deoxy-D-gluconate [extracellular space] + H+ [extracellular space] <=> 2-Dehydro-3-deoxy-D-gluconate [cytosol] + H+ [cytosol]. 2-dehydro-3-deoxy-D-gluconate transport via proton symport, reversible, encoded by WP_054968045.1.
- H+ [extracellular space] + D-Sorbitol [extracellular space] => H+ [cytosol] + D-Sorbitol [cytosol]. D sorbitol transport in via proton symport, no gene assigned.

UTP/CTP de novo Synthesis
- (S)-Dihydroorotate + Menaquinone 6 <=> Orotate + Menaquinol 6 in the cytosol. DHORD3 (EC 1.3.3.1), encoded by WP_054969270.1.

Polyprenyl Metabolism
- Farnesyl diphosphate + 7 Isopentenyl diphosphate => 7 Diphosphate + All trans Decaprenyl diphosphate in the cytosol. Decaprenyl synthase (EC 2.5.1.91), encoded by WP_054971386.1.
- Isopentenyl diphosphate + All trans Decaprenyl diphosphate => Diphosphate + Undecaprenyl diphosphate in the cytosol. Undecaprenyl-diphosphate synthase, encoded by WP_054971386.1.

Methane metabolism
- Formate + NAD+ => CO2 + NADH in the cytosol. Formate dehydrogenase (EC 1.2.1.2), encoded by (WP_054967170.1 and WP_054967778.1) or (WP_054967170.1 and WP_054969872.1) or (WP_054967170.1 and WP_054970416.1).

Wood Ljungadhl Pathway
- CO2 + H+ + Ferredoxin (reduced form 4:2) => Formate + Ferredoxin (oxidized form 4:2) in the cytosol. Formate Dehydrogenase(Ferredoxin dependent), encoded by WP_083486021.1.
- H+ + 5,10-Methylenetetrahydrofolate + 2 NADH + Ferredoxin (oxidized form 4:2) <=> 5-Methyltetrahydrofolate + 2 NAD+ + Ferredoxin (reduced form 4:2) in the cytosol. 5,10-methylenetetrahydrofolate reductase (Ferredoxin) Electron bifurcating, no gene assigned.

Photosynthesis
- H+ + NADP+ + 2 Reduced ferredoxin <=> NADPH + 2 Oxidized ferredoxin in the cytosol. Ferredoxin---NADP+ reductase (EC 1.18.1.2), no gene assigned.
- H+ + NADPH + 0.5 O2 => H2O + NADP+ in the cytosol. Mehler reaction (EC 1.6.3.2), encoded by WP_054969052.1.

Respiratory chain
- NADP+ + Reduced ferredoxin <=> H+ + NADPH + Oxidized ferredoxin in the cytosol. FRDO (EC 1.18.1.2), no gene assigned.

Putative Transporters
- D-Galactarate [extracellular space] + H+ [extracellular space] <=> D-Galactarate [cytosol] + H+ [cytosol]. D-galactarte transport via proton symport, reversible, no gene assigned.
- D-Glucarate [extracellular space] + H+ [extracellular space] <=> D-Glucarate [cytosol] + H+ [cytosol]. D-glucarate transport via proton symport, reversible, encoded by WP_083486004.1.

One carbon pool by folate
- 5,6,7,8-Tetrahydrofolate + S Aminomethyldihydrolipoylprotein => 5,10-Methylenetetrahydrofolate + Ammonium + Dihydrolipolprotein in the cytosol. Glycine cleavage complex (EC 2.1.2.10), encoded by WP_054969676.1.

Glucan Metabolism
- 3 H2O + Beta-1,3/1,4-glucan (Barley, n=4, Glc beta1->3,4 Glc) => 4 D-Glucose in the cytosol. Glucan hydrolysis by beta-1,4- and beta-1,3 glucosidase, encoded by WP_054971202.1 or WP_054971219.1.
- 5 H2O + Beta-1,3/1,4-glucan (Barley, n=6, Glc beta1->3,4 Glc) => 6 D-Glucose in the cytosol. Glucan hydrolysis by beta-1,4- and beta-1,3 glucosidase, encoded by WP_054971202.1 or WP_054971219.1.

Calvin cycle/Pentose phosphate pathway
- (R)-S-Lactoylglutathione <=> Reduced glutathione + Methylglyoxal in the cytosol. Glyoxalase I; Ni-dependent (EC 4.4.1.5), no gene assigned.

Butanoate metabolism
- CO2 + H2O <=> H+ + Bicarbonate in the cytosol. HCO3 equilibration reaction (EC 4.2.1.1), spontaneous (no gene).

Terpenoid backbone biosynthesis
- Hydroxymethylglutaryl CoA => Acetoacetate + Acetyl-CoA in the cytosol. Hydroxymethylglutaryl-CoA lyase (EC 4.1.3.4), encoded by WP_054967647.1.

Citrate cycle (TCA cycle)
- Isocitrate + NAD+ <=> 2-Oxoglutarate + CO2 + NADH in the cytosol. Isocitrate dehydrogenase (NAD) (EC 1.1.1.41), encoded by WP_054967221.1.

Laminarine Metabolism
- H2O + Laminaribiose => 2 D-Glucose in the cytosol. Laminaribiase, encoded by WP_054971202.1 or WP_054971219.1.

Fructose and mannose metabolism
- GTP + H+ + D-Mannose 1-phosphate => GDP-D-mannose + Diphosphate in the cytosol. Mannose 1 phosphate guanylyltransferase (EC 2.7.7.13), encoded by WP_054968267.1 or WP_054969517.1 or WP_054969581.1.
- NAD+ + D-Sorbitol => D-Fructose + H+ + NADH in the cytosol. D sorbitol dehydrogenase  D fructose producing (EC 1.1.1.15), encoded by WP_054968689.1.

Inositol phosphate metabolism
- D-Glucose 6-phosphate => 1D-myo-Inositol 1-phosphate in the cytosol. Myo Inositol 1 phosphate synthase (EC 5.5.1.4), encoded by WP_054967808.1.

1 2 Propanediol Catabolism
- CoA + NAD+ + Propanal <=> H+ + NADH + Propanoyl-CoA in the cytosol. Methylmalonate-semialdehyde dehydrogenase (propanol) (EC 1.2.1.87), encoded by WP_054970198.1.

Inositol Metabolism
- CoA + Malonate semialdehyde + NAD+ => Acetyl-CoA + CO2 + NADH in the cytosol. Methylmalonate-semialdehyde dehydrogenase (malonic semialdehyde) (EC 1.2.1.27), encoded by WP_054970198.1.

Nicotinate and nicotinamide metabolism
- H+ + Nicotinate + 5-Phospho-alpha-D-ribose 1-diphosphate => Nicotinate D-ribonucleotide + Diphosphate in the cytosol. NAPRTase (EC 2.4.2.11), encoded by WP_083486198.1.

Purine metabolism
- ATP + IDP => ADP + ITP in the cytosol. Nucleoside diphosphate kinase  ATPIDP (EC 2.7.4.6), encoded by WP_054968129.1.

NAD Metabolism
- H2O + NMN => Phosphate + N Ribosylnicotinamide C11H15N2O5 in the cytosol. Nicotinamide ribonucleotide phosphohydrolase (EC 3.1.3.5), encoded by WP_054967212.1 or WP_054968078.1.
- Phosphate + N Ribosylnicotinamide C11H15N2O5 <=> H+ + Nicotinamide + Alpha-D-Ribose 1-phosphate in the cytosol. Purine nucleoside phosphorylase (EC 2.4.2.1), encoded by WP_054970067.1.

Biomass and maintenance functions
- ATP + H2O => ADP + H+ + Phosphate in the cytosol. Nucleoside-triphosphatase (ATP) (EC 3.6.4.9), encoded by WP_054967693.1 or WP_054969462.1 or WP_054971582.1.
- ATP + H2O => ADP + H+ + Phosphate in the cytosol. ATP maintenance requirement (EC 3.6.1.15, 3.6.1.3, 3.6.1.5), spontaneous (no gene).

Nitrite metabolism
- Nitrate + Reduced thioredoxin => H2O + Nitrite + Oxidized thioredoxin in the cytosol. NTRARz, encoded by WP_054969282.1.

Aromatic Acid Breakdown
- Phenylacetic acid [extracellular space] <=> Phenylacetic acid [periplasm]. Phenylacetic acid transport via outer membrane porin, encoded by WP_054968067.1.

Respiration
- ATP + Diphosphate => ADP + Inorganic triphosphate in the cytosol. Polyphosphate kinase, encoded by WP_054968262.1.

Starch metabolism
- 399 H2O + Pullulan (n=1200 repeat units, alpha-1,4 and alph-1,6 bounds) => 400 Maltotriose in the extracellular space. Pullulane hydrolysis by alpha-1,6 pullulanase and ?, encoded by WP_083486123.1.

Vitamin B6 metabolism
- O2 + Pyridoxine => Hydrogen peroxide + Pyridoxal in the cytosol. Pyridoxine oxidase (EC 1.4.3.5), encoded by WP_054967936.1.

Raffinose Metabolism
- H2O + Raffinose => D-Fructose + Melibiose in the cytosol. Raffinose hydrolyzing enzyme (EC 3.2.1.26), encoded by WP_054971256.1.

Alternate Carbon source
- H2O + Raffinose => D-Fructose + Melibiose in the periplasm. Raffinose hydrolase (EC 3.2.1.26), encoded by WP_054971256.1.

Glycogen and sucrose metabolism
- D-Fructose 6-phosphate + UDPglucose => H+ + Sucrose 6-phosphate + UDP in the cytosol. Sucrose phosphate synthase (EC 2.4.1.14), no gene assigned.

Oxidoreduction of electron transfer metabolites
- H+ + NADPH + Succinyl-CoA <=> CoA + NADP+ + Succinic semialdehyde in the cytosol. Succinyl-coA reductase (NADPH) (EC 1.2.1.76), encoded by WP_054970550.1.

SUCC transport
- ATP [cytosol] + H2O [cytosol] + Succinate [extracellular space] => ADP [cytosol] + H+ [cytosol] + Phosphate [cytosol] + Succinate [cytosol]. Succinate transport via ABC system, encoded by WP_054967844.1.

Sulfur Cysteine and methionine metabolism
- 8 H+ + Sulfite + 6 Reduced ferredoxin => 3 H2O + Hydrogen sulfide + 6 Oxidized ferredoxin in the cytosol. Ferredoxin-sulfite reductase (EC 1.8.7.1), encoded by WP_054971118.1.

Lipopolysaccharide biosynthesis
- DTDP-L-rhamnose + NADP+ <=> DTDP-4-dehydro-6-deoxy-L-mannose + H+ + NADPH in the cytosol. DTDP-4-dehydrorhamnose reductase (EC 1.1.1.133), encoded by WP_054970518.1.

Cofactor and Prosthetic Group Metabolism
- Hydrogen peroxide + Reduced thioredoxin => 2 H2O + Oxidized thioredoxin in the cytosol. Hydrogen peroxide reductase (thioredoxin) (EC 1.11.1.16), encoded by (WP_054967883.1 and WP_054968636.1) or (WP_054967883.1 and WP_083485967.1) or (WP_054968334.1 and WP_054969282.1) or (WP_054969282.1 and WP_054969589.1).

Thiamine metabolism
- H2O + Thiamin => 4-Amino-5-hydroxymethyl-2-methylpyrimidine + 4-Methyl-5-(2-hydroxyethyl)-thiazole + H+ in the cytosol. Thiaminase (EC 3.5.99.2), encoded by WP_083486548.1.

Aminosugar metabolism
- H2O + UDP-N-acetyl-D-glucosamine => N-Acetyl-D-mannosamine + H+ + UDP in the cytosol. UDP-N-acetyl-D-glucosamine 2-epimerase (Hydrolysis) (EC 5.1.3.7), encoded by WP_054970188.1.

UREA CYCLE
- 2 H+ + H2O + Urea => CO2 + 2 Ammonium in the cytosol. Urease (EC 3.5.1.5), no gene assigned.